AMP biosynthesis via de novo pathway in Globodera pallida

Class: Purine metabolism. Proteins placed by automatic annotation (unreviewed entries).

Sub-pathway: AMP from IMP
Step 1 of 2: adenylosuccinate synthase (EC 6.3.4.4). Genes: A0A183BSU7, A0A183BSU8
  IMP + L-aspartate + GTP = N(6)-(1,2-dicarboxyethyl)-AMP + GDP + phosphate + 2 H(+) [RHEA:15753]
